Organism: Carica papaya
Source: MapMan bin assignment (PLAZA 5.0)

Regulatory protein (1):
Cpa.g.sc91.11

MapMan bin: RNA biosynthesis > RNA polymerase II-dependent transcription > upstream transcription pausing
Identifier: 15.3.7
Parent bin: RNA biosynthesis > RNA polymerase II-dependent transcription
Child terms with annotated genes: RNA biosynthesis > RNA polymerase II-dependent transcription > upstream transcription pausing > regulatory protein (BDR) (1)
